# Protein modification > acetylation > NatA N-terminal acetylase complex > catalytic component NAA10

Organism: Punica granatum
Source: MapMan bin assignment (PLAZA 5.0)

Genes assigned to this bin (1):
- PGR031G1630

Identifier: 18.2.1.1
Parent bin: Protein modification > acetylation > NatA N-terminal acetylase complex
